Pathway: Starch and sucrose metabolism - Tatumella citrea
KEGG pathway tci00500
Organism: Tatumella citrea (Prokaryotes > Bacteria > Enterobacteria > Tatumella)
Genes are placed on KEGG's reference pathway by orthology. The organism may not use every step.
Class: Metabolism > Carbohydrate metabolism

## Glycogen biosynthesis, glucose-1P => glycogen/starch (module M00854, complete in this genome)
(1) D-Glucose 1-phosphate => UDP-glucose. UTP + D-Glucose 1-phosphate <=> Diphosphate + UDP-glucose (R00289, EC 2.7.7.9). Catalysed by UTP--glucose-1-phosphate uridylyltransferase: A7K98_13195, A7K98_10365.
(2) UDP-glucose => Amylose. Reaction R00292. No gene is listed for this step.
(3) From the substrate of step 1: D-Glucose 1-phosphate => ADP-glucose. ATP + D-Glucose 1-phosphate <=> Diphosphate + ADP-glucose (R00948, EC 2.7.7.27). Catalysed by glucose-1-phosphate adenylyltransferase: A7K98_13995.
(4) ADP-glucose => Amylose. ADP-glucose + Amylose <=> ADP + Amylose (R02421, EC 2.4.1.21). Catalysed by starch synthase: A7K98_13990.
(5) Amylose <=> Starch (R02110, EC 2.4.1.18). Catalysed by 1,4-alpha-glucan branching enzyme: A7K98_14005.

## Glycogen degradation, glycogen => glucose-6P (module M00855, complete in this genome)
(1) Starch => D-Glucose 1-phosphate. Starch + Orthophosphate <=> Amylose + D-Glucose 1-phosphate (R02111, EC 2.4.1.1). Catalysed by glycogen phosphorylase: A7K98_03070, A7K98_13985; 4-alpha-glucanotransferase: A7K98_03065; glycogen debranching enzyme: A7K98_14000.
(2) D-Glucose 1-phosphate <=> D-Glucose 6-phosphate (R08639, EC 5.4.2.2). Catalysed by phosphoglucomutase: A7K98_06155.

## Further reactions
* D-Glucose => D-Glucose 6-phosphate. ATP + D-Glucose <=> ADP + D-Glucose 6-phosphate (R00299, EC 2.7.1.2). Catalysed by glucokinase: A7K98_14200.
* alpha,alpha-Trehalose => D-Glucose. alpha,alpha-Trehalose + H2O <=> 2 D-Glucose (R00010, EC 3.2.1.28). Catalysed by alpha,alpha-trehalase: A7K98_03825.
* D-Glucose 6-phosphate <=> D-Fructose 6-phosphate (R00771, EC 5.3.1.9). Catalysed by glucose-6-phosphate isomerase: A7K98_18175.
* UDP-glucose + D-Glucose 6-phosphate => alpha,alpha'-Trehalose 6-phosphate. UDP-glucose + alpha-D-Glucose 6-phosphate <=> UDP + alpha,alpha'-Trehalose 6-phosphate (R02737, EC 2.4.1.15). Catalysed by trehalose 6-phosphate synthase: A7K98_10895.
* alpha,alpha'-Trehalose 6-phosphate => D-Glucose + D-Glucose 6-phosphate. H2O + alpha,alpha'-Trehalose 6-phosphate <=> D-Glucose + D-Glucose 6-phosphate (R00837, EC 3.2.1.93). Catalysed by trehalose-6-phosphate hydrolase: A7K98_08645.
* alpha,alpha'-Trehalose 6-phosphate => alpha,alpha-Trehalose. alpha,alpha'-Trehalose 6-phosphate + H2O <=> alpha,alpha-Trehalose + Orthophosphate (R02778, EC 3.1.3.12). Catalysed by trehalose 6-phosphate phosphatase: A7K98_10900.
* alpha,alpha-Trehalose => alpha,alpha'-Trehalose 6-phosphate. alpha,alpha-Trehalose + Protein N(pi)-phospho-L-histidine <=> alpha,alpha'-Trehalose 6-phosphate + Protein histidine (R02780, EC 2.7.1.201). Catalysed by sugar PTS system EIIA component: A7K98_14365; trehalose PTS system EIIBC or EIIBCA component: A7K98_08650.
* Cellobiose => D-Glucose. Cellobiose + H2O <=> 2 D-Glucose (R00306, EC 3.2.1.21). Catalysed by beta-glucosidase: A7K98_06510.
* Cellobiose => 6-Phospho-beta-D-glucosyl-(1,4)-D-glucose. Protein N(pi)-phospho-L-histidine + Cellobiose <=> Protein histidine + 6-Phospho-beta-D-glucosyl-(1,4)-D-glucose (R11172, EC 2.7.1.205). Catalysed by cellobiose PTS system EIIA component: A7K98_04365; cellobiose PTS system EIIB component: A7K98_04375; cellobiose PTS system EIIC component: A7K98_04370.
* 6-Phospho-beta-D-glucosyl-(1,4)-D-glucose => D-Glucose 6-phosphate + D-Glucose. 6-Phospho-beta-D-glucosyl-(1,4)-D-glucose + H2O <=> D-Glucose + D-Glucose 6-phosphate (R00839, EC 3.2.1.86). Catalysed by 6-phospho-beta-glucosidase: A7K98_04360; 6-phospho-beta-glucosidase: A7K98_13120, A7K98_16360, A7K98_17555.
* Cellodextrin => Cellobiose + D-Glucose. Cellodextrin + (n-2) H2O <=> (n-2) D-Glucose + Cellobiose (R02887, EC 3.2.1.21). Catalysed by beta-glucosidase: A7K98_06510.
* Starch <=> Dextrin + Maltose (R02112, EC 3.2.1.1). Catalysed by alpha-amylase: A7K98_07525, A7K98_03600.
* Maltose => Maltose 6'-phosphate. Protein N(pi)-phospho-L-histidine + Maltose <=> Protein histidine + Maltose 6'-phosphate (R04111, EC 2.7.1.208). Catalysed by sugar PTS system EIIA component: A7K98_14365.
* Maltose => D-Glucose + Amylose. Amylose + n D-Glucose <=> n Maltose (R05196, EC 2.4.1.25). Catalysed by 4-alpha-glucanotransferase: A7K98_03065.
* Maltodextrin => Maltose. Maltodextrin + H2O <=> Maltose (R11262, EC 3.2.1.1). Catalysed by alpha-amylase: A7K98_07525, A7K98_03600.
* Sucrose => D-Glucose + D-Fructose. Sucrose + H2O <=> D-Fructose + D-Glucose (R00801, EC 3.2.1.26). Catalysed by beta-fructofuranosidase: A7K98_05880.
* D-Fructose => D-Fructose 6-phosphate. ATP + D-Fructose <=> ADP + D-Fructose 6-phosphate (R00760, EC 2.7.1.4). Catalysed by fructokinase: A7K98_05890, A7K98_02315, A7K98_07945.
* Sucrose 6-phosphate => D-Fructose + D-Glucose 6-phosphate. Sucrose 6-phosphate + H2O <=> D-Fructose + D-Glucose 6-phosphate (R03921, EC 3.2.1.26). Catalysed by beta-fructofuranosidase: A7K98_05880.
* Sucrose => Levan + D-Glucose. D-Glucose + Levan <=> Sucrose + Levan (R05140, EC 2.4.1.10). Catalysed by levansucrase: A7K98_02365, A7K98_02375.
* beta-D-Glucoside => D-Glucose. beta-D-Glucoside + H2O <=> D-Glucose + ROH (R03527, EC 3.2.1.21). Catalysed by beta-glucosidase: A7K98_06510.

## Compounds on the reference map, across all species
UDP-glucose; D-Glucose; D-Fructose 6-phosphate; Sucrose; D-Glucose 6-phosphate; D-Fructose; D-Glucose 1-phosphate; Cellobiose; Maltose; Isomaltose; Starch; Dextran; GDP-glucose; ADP-glucose; CDP-glucose; beta-D-Glucose 1-phosphate; alpha,alpha'-Trehalose 6-phosphate; Amylose; Dextrin; Cellulose; beta-D-Glucoside; 1,3-beta-D-Glucan; Cyclomaltodextrin; alpha,alpha-Trehalose; alpha-D-Glucose 1,6-bisphosphate; Levanbiose; Cellodextrin; Maltodextrin; Sucrose 6'-phosphate; Maltose 6'-phosphate; (2,1-beta-D-Fructosyl)n; 6-Phospho-beta-D-glucosyl-(1,4)-D-glucose; 3-Ketosucrose; Levan; 1-alpha-D-[(1->4)-alpha-D-Glucosyl](n-1)-alpha-D-glucopyranoside; Sucrose 6-phosphate; alpha-Maltose 1-phosphate

## Modules complete in this genome
* Glycogen degradation, glycogen => glucose-6P (M00855)
* Glycogen biosynthesis, glucose-1P => glycogen/starch (M00854)

## Related pathways
* Glycolysis / Gluconeogenesis; Amino sugar and nucleotide sugar metabolism
